A KEGG organism pathway
Organism: Pseudomonas simiae PCL1751 (Prokaryotes > Bacteria > other Gammaproteobacteria > Pseudomonas)
Projected from a reference pathway through KEGG orthologs, so not all of it need apply to this organism.

[Interactions and regulation (reference wiring, genes placed by orthology)]
* PF1751_v1c26460 [qseC]/PF1751_v1c38760 [qseC] activates kdpE by phosphorylation.

[Genes]
* ribA (PF1751_v1c48900): GTP cyclohydrolase II [K01497; EC 3.5.4.25]
* aroG (PF1751_v1c16740): phospho-2-dehydro-3-deoxyheptonate aldolase [K01626; EC 2.5.1.54]
* aroH (PF1751_v1c16920): phospho-2-dehydro-3-deoxyheptonate aldolase [K01626; EC 2.5.1.54]
* aroF (PF1751_v1c20130): phospho-2-dehydro-3-deoxyheptonate aldolase [K01626; EC 2.5.1.54]
* trpE (PF1751_v1c49860): anthranilate synthase, component I [K01657; EC 4.1.3.27]
* trpG (PF1751_v1c49850): anthranilate synthase component II [K01658; EC 4.1.3.27]
* PF1751_v1c17900: AMP-binding protein [K01897; EC 6.2.1.3]
* PF1751_v1c29550: long-chain fatty acid--CoA ligase [K01897; EC 6.2.1.3]
* PF1751_v1c43310: long-chain fatty acid--CoA ligase [K01897; EC 6.2.1.3]
* PF1751_v1c43320: long-chain fatty acid--CoA ligase [K01897; EC 6.2.1.3]
* livG (PF1751_v1c05200): high affinity branched-chain amino acid ABC transporter, ATP-binding protein LivG [K01995]
* braF (PF1751_v1c12940): branched-chain amino acid ABC transporter, ATP-binding protein BraF [K01995]
* PF1751_v1c32790: branched-chain amino acid ABC transporter ATP-binding protein [K01995]
* PF1751_v1c34480: branched-chain amino acid ABC transporter ATP-binding protein [K01995]
* livF (PF1751_v1c05210): high affinity branched-chain amino acid ABC transporter, ATP-binding protein LivF [K01996]
* braG (PF1751_v1c12930): branched-chain amino acid ABC transporter, ATP-binding protein BraG [K01996]
* PF1751_v1c32750: branched-chain amino acid ABC transporter ATP-binding protein [K01996]
* PF1751_v1c34490: branched-chain amino acid ABC transporter ATP-binding protein [K01996]
* livH (PF1751_v1c05180): high-affinity branched-chain amino acid ABC transporter, permease protein LivH [K01997]
* braD (PF1751_v1c12960): branched-chain amino acid ABC transporter, permease protein BraD [K01997]
* PF1751_v1c32780: branched-chain amino acid ABC transporter permease [K01997]
* PF1751_v1c34460: branched-chain amino acid ABC transporter permease [K01997]
* livM (PF1751_v1c05190): high-affinity branched-chain amino acid ABC transporter, permease protein LivM [K01998]
* braE (PF1751_v1c12950): branched-chain amino acid ABC transporter, permease protein BraE [K01998]
* PF1751_v1c32770: branched-chain amino acid ABC transporter permease [K01998]
* PF1751_v1c34470: branched-chain amino acid ABC transporter permease [K01998]
* livJ (PF1751_v1c05170): branched-chain amino acid ABC transporter, periplasmic branched-chain amino acid-binding protein LivJ [K01999]
* braC (PF1751_v1c12970): branched-chain amino acid ABC transporter, periplasmic branched-chain amino acid-binding protein BraC [K01999]
* PF1751_v1c32760: branched-chain amino acid ABC transporter substrate-binding protein [K01999]
* PF1751_v1c34450: branched-chain amino acid ABC transporter periplasmic amino acid-binding protein [K01999]
* PF1751_v1c16020: oligopeptide/dipeptide ABC transporter ATP-binding protein [K02031]
* PF1751_v1c20910: microcin C ABC transporter ATP-binding protein YejF [K02031]
* PF1751_v1c16030: oligopeptide/dipeptide ABC transporter ATP-binding protein [K02032]
* PF1751_v1c16000: oligopeptide/dipeptide ABC transporter permease [K02033]
* PF1751_v1c20890: peptide ABC transporter [K02033]
* PF1751_v1c16010: oligopeptide/dipeptide ABC transporter permease [K02034]
* PF1751_v1c20900: peptide ABC transporter permease [K02034]
* PF1751_v1c16040: oligopeptide/dipeptide ABC transporter, periplasmic oligopeptide/dipeptide-binding protein [K02035]
* PF1751_v1c20880: peptide ABC transporter substrate-binding protein [K02035]
* PF1751_v1c11630: polyamine ABC transporter ATP-binding protein [K02052]
* PF1751_v1c18440: ABC transporter ATP-binding protein [K02052]
* PF1751_v1c21790: ABC transporter ATP-binding protein [K02052]
* PF1751_v1c30090: iron ABC transporter substrate-binding protein [K02052]
* PF1751_v1c49930: spermidine/putrescine ABC transporter ATP-binding protein [K02052]
* PF1751_v1c11610: spermidine/putrescine ABC transporter permease [K02053]
* PF1751_v1c18450: ABC transporter permease [K02053]
* PF1751_v1c21770: ABC transporter permease [K02053]
* PF1751_v1c30100: ABC transporter permease [K02053]
* PF1751_v1c30110: ABC transporter permease [K02053]
* PF1751_v1c49900: polyamine ABC transporter permease [K02053]
* PF1751_v1c11620: spermidine/putrescine ABC transporter permease [K02054]
* PF1751_v1c18460: ABC transporter permease [K02054]
* PF1751_v1c21780: ABC transporter permease [K02054]
* PF1751_v1c49910: polyamine ABC transporter substrate-binding protein [K02054]
* PF1751_v1c10370: hypothetical protein [K02055]
* PF1751_v1c11640: spermidine/putrescine ABC transporter substrate-binding protein [K02055]
* PF1751_v1c18480: ABC transporter periplasmic substrate-binding protein [K02055]
* PF1751_v1c21730: hypothetical protein [K02055]
* PF1751_v1c30120: ABC transporter substrate-binding protein [K02055]
* PF1751_v1c49920: spermidine/putrescine ABC transporter substrate-binding protein [K02055]
* secA (PF1751_v1c44260): Preprotein translocase subunit SecA [K03070; EC 7.4.2.8]
* secB (PF1751_v1c03140): preprotein translocase subunit SecB [K03071]
* secY (PF1751_v1c49310): preprotein translocase subunit SecY [K03076]
* ffh (PF1751_v1c45010): signal recognition particle protein [K03106; EC 3.6.5.4]
* ftsY (PF1751_v1c51990): fused signal recognition particle receptor [K03110]
* yajC (PF1751_v1c45610): preprotein translocase subunit YajC [K03210]
* yidC (PF1751_v1c55500): YidC/Oxa1 family membrane protein insertase [K03217]
* hfq (PF1751_v1c04880): host factor-I protein [K03666]
* PF1751_v1c26460: sensor histidine kinase [K07645; EC 2.7.13.3]
* PF1751_v1c38760: sensor histidine kinase [K07645; EC 2.7.13.3]
* kdpE (PF1751_v1c16490): two-component system, OmpR family, KDP operon response regulator KdpE [K07667]
* PF1751_v1c13620: membrane protein [K09936]
* PF1751_v1c21570: hypothetical protein [K09936]
* PF1751_v1c21580: hypothetical protein [K09936]
* vfr (PF1751_v1c49810): cyclic nucleotide-binding transcriptional regulator Vfr [K10914]
* ribD (PF1751_v1c48970): riboflavin biosynthesis protein RibD [K11752; EC 3.5.4.26, 1.1.1.193]
* rhlA (PF1751_v1c51130): rhamnosyltransferase subunit A [K18100; EC 2.4.1.-]
* PF1751_v1c09270: fusaric acid resistance protein FusA [K18139]
* PF1751_v1c13260: hypothetical protein [K18139]
* PF1751_v1c24160: RND efflux system outer membrane lipoprotein NodT [K18139]
* PF1751_v1c33040: NodT family efflux transporter outer membrane lipoprotein [K18139]
* PF1751_v1c33740: NodT family efflux transporter outer membrane lipoprotein [K18139]
* PF1751_v1c34420: NodT family efflux transporter outer membrane lipoprotein [K18139]
* PF1751_v1c35660: outer membrane efflux lipoprotein [K18139]

The pathway described above: Quorum sensing - Pseudomonas simiae PCL1751
KEGG pathway pfw02024
Class: Cellular Processes > Cellular community - prokaryotes
